280871.6 (emmamglass/ProbioticsAndWomensHealth): Riboflavin metabolism
Organism: Mycolicibacterium llatzerense
12 reactions and 14 genes.
The model file names no subsystems; reactions are grouped by the subsystem or pathway that their identifiers have in BiGG, VMH, KEGG or MetaCyc, so a group may be only a fragment of its pathway.
Identifiers like thep:DYI95_000730 are KEGG genes, often of other species, which seem to stand in for this genome's matching genes.

- 5-Amino-6--5-phosphoribitylaminouracil + H2O => 4--1-D-Ribitylamino-5-aminouracil + Phosphate in the cytosol. 5-amino-6-(5-phosphoribitylamino)uracil phosphatase (EC 3.1.3.-, 3.1.3.104), encoded by thep:DYI95_000730 or erm:EYR00_04730.
- 4--1-D-Ribitylamino-5-aminouracil + 3-4-dihydroxy-2-butanone4-phosphate => 2 H2O + Phosphate + H+ + 6-7-Dimethyl-8--1-D-ribityllumazine in the cytosol. 5-amino-6-(D-ribitylamino)uracil butanedionetransferase (EC 2.5.1.78), encoded by mter:4434518_02202.
- 2 6-7-Dimethyl-8--1-D-ribityllumazine + H+ => Riboflavin + 4--1-D-Ribitylamino-5-aminouracil in the cytosol. 6,7-Dimethyl-8-(1-D-ribityl)lumazine:6,7-dimethyl-8-(1-D-ribityl) (EC 2.5.1.9), encoded by mll:B1R94_16035.
- Riboflavin + CTP <=> FMN + CDP in the cytosol. CTP:riboflavin 5'-phosphotransferase (EC 2.7.1.161), encoded by thy:A3L12_05430.
- ATP + Riboflavin <=> ADP + FMN in the cytosol. ATP:riboflavin 5'-phosphotransferase (EC 2.7.1.26), encoded by mgro:FZ046_16665 or sbr:SY1_23010.
- ATP + FMN => PPi + FAD in the cytosol. ATP:FMN adenylyltransferase (EC 2.7.7.2), encoded by mgro:FZ046_16665 or sbr:SY1_23010.
- H2O + FMN => Phosphate + H+ + Riboflavin in the cytosol. Fmn Hydrolase (EC 3.1.3.-, 3.1.3.102, 3.1.3.2), encoded by erm:EYR00_04730.
- NADP + 5-Amino-6--5-phosphoribitylaminouracil <=> NADPH + H+ + 5-Amino-6--5-phosphoribosylaminouracil in the cytosol. 5-Amino-6-(5-Phosphoribitylamino)Uracil:Nadp+ 1'-Oxidoreductase (EC 1.1.1.193), encoded by mphl:MPHLCCUG_02923 or sco:SCO6058 or boz:DBV39_12135 or tez:BKM78_09610.
- D-Ribulose5-phosphate => 3-4-dihydroxy-2-butanone4-phosphate + Formate + H+ in the cytosol. 3,4-Dihydroxy-2-butanone 4-phosphate synthase (EC 4.1.99.12), encoded by mgo:AFA91_24425 or tav:G4V39_01080.
- 3 H2O + GTP => PPi + Formate + 3 H+ + 2,5-Diamino-6-(5'-phosphoribosylamino)-4-pyrimidineone in the cytosol. GTP 7,8-8,9-dihydrolase (diphosphate-forming) (EC 3.5.4.25), encoded by mgo:AFA91_24425 or tav:G4V39_01080 or arn:CGK93_10245.
- 2,5-Diamino-6-(5'-phosphoribosylamino)-4-pyrimidineone + H2O + H+ => 5-Amino-6--5-phosphoribosylaminouracil + NH3 in the cytosol. 2,5-Diamino-6-hydroxy-4-(5-phosphoribosylamino)-pyrimidine 2-aminohydrolase (EC 3.5.4.26), encoded by mphl:MPHLCCUG_02923 or boz:DBV39_12135 or tez:BKM78_09610.
- O2 + 2 Quinol => 2 Chinone + 2 H2O in the cytosol. Hydroquinone:oxygen oxidoreductase (EC 1.14.18.1), no gene assigned.

Genes: thep:DYI95_000730, erm:EYR00_04730, mphl:MPHLCCUG_02923, boz:DBV39_12135, tez:BKM78_09610, sco:SCO6058, thy:A3L12_05430, mll:B1R94_16035, mgo:AFA91_24425, tav:G4V39_01080, arn:CGK93_10245, mgro:FZ046_16665, sbr:SY1_23010, mter:4434518_02202